Organism: Tranquillimonas rosea. Proteins placed by automatic annotation (unreviewed entries).

Member: magnesium chelatase (EC 6.6.1.1). Genes: SAMN04490244_103251 (A0A1H9SKC3)
  protoporphyrin IX + Mg(2+) + ATP + H2O = Mg-protoporphyrin IX + ADP + phosphate + 3 H(+) [RHEA:13961]
Other members. Genes: SAMN04490244_103239 (A0A1H9SJ70), SAMN04490244_103240 (A0A1H9SJ89)

Pathway: bacteriochlorophyll biosynthesis (porphyrin-containing compound metabolism) in Tranquillimonas rosea.
